# Protein modification > dephosphorylation > serine/threonine protein phosphatase superfamily > PPP Fe-Zn-dependent phosphatase families > PP2A phosphatase complexes

Organism: Ostreococcus lucimarinus
Source: MapMan bin assignment (Mercator4 X4, Ensembl Plants 39)

Protein modification > dephosphorylation > serine/threonine protein phosphatase superfamily > PPP Fe-Zn-dependent phosphatase families > PP2A phosphatase complexes > A-type scaffold component (1):
- OSTLU_32622 (hypothetical protein)

Protein modification > dephosphorylation > serine/threonine protein phosphatase superfamily > PPP Fe-Zn-dependent phosphatase families > PP2A phosphatase complexes > B-type regulatory component (1):
- OSTLU_86903 (hypothetical protein)

Protein modification > dephosphorylation > serine/threonine protein phosphatase superfamily > PPP Fe-Zn-dependent phosphatase families > PP2A phosphatase complexes > B1-type regulatory component (1):
OSTLU_35344

Protein modification > dephosphorylation > serine/threonine protein phosphatase superfamily > PPP Fe-Zn-dependent phosphatase families > PP2A phosphatase complexes > B2-type regulatory component (1):
OSTLU_32696

Protein modification > dephosphorylation > serine/threonine protein phosphatase superfamily > PPP Fe-Zn-dependent phosphatase families > PP2A phosphatase complexes > C-type catalytic component (1):
- OSTLU_32588 (hypothetical protein)

Identifier: 18.10.1.1.2
Parent bin: Protein modification > dephosphorylation > serine/threonine protein phosphatase superfamily > PPP Fe-Zn-dependent phosphatase families
Child terms with annotated genes: Protein modification > dephosphorylation > serine/threonine protein phosphatase superfamily > PPP Fe-Zn-dependent phosphatase families > PP2A phosphatase complexes > A-type scaffold component (1); Protein modification > dephosphorylation > serine/threonine protein phosphatase superfamily > PPP Fe-Zn-dependent phosphatase families > PP2A phosphatase complexes > B-type regulatory component (1); Protein modification > dephosphorylation > serine/threonine protein phosphatase superfamily > PPP Fe-Zn-dependent phosphatase families > PP2A phosphatase complexes > B1-type regulatory component (1); Protein modification > dephosphorylation > serine/threonine protein phosphatase superfamily > PPP Fe-Zn-dependent phosphatase families > PP2A phosphatase complexes > B2-type regulatory component (1); Protein modification > dephosphorylation > serine/threonine protein phosphatase superfamily > PPP Fe-Zn-dependent phosphatase families > PP2A phosphatase complexes > C-type catalytic component (1)
